XMP biosynthesis via de novo pathway in Parapusillimonas granuli

Class: Purine metabolism. Proteins placed by automatic annotation (unreviewed entries).

Sub-pathway: XMP from IMP
Step 1 of 1: IMP dehydrogenase (EC 1.1.1.205). Genes: guaB (H0A72_13440, A0A853G203)
  IMP + NAD(+) + H2O = XMP + NADH + H(+) [RHEA:11708]
